Organism: Marchantia polymorpha
Source: MapMan bin assignment (MapMan store resource 538)

Genes assigned to this bin (1):
- mapoly0003s0297

MapMan bin: RNA processing > mRNA silencing > miRNA pathway > miRNA biogenesis > regulatory RNA helicase (RH27/RH51)
Identifier: 16.5.2.1.7
Parent bin: RNA processing > mRNA silencing > miRNA pathway > miRNA biogenesis
